# Sacroiliitis

Organism: Mus musculus
Source: Rat Genome Database disease ontology annotations
Evidence codes: ISO sequence orthology

Inflammation of the SACROILIAC JOINT. It is characterized by lower back pain, especially upon walking, fever, UVEITIS; PSORIASIS; and decreased range of motion. Many factors are associated with and cause sacroiliitis including infection; injury to spine, lower back, and pelvis; DEGENERATIVE ARTHRITIS; and pregnancy.

Genes annotated directly (1):
- Pomc (pro-opiomelanocortin-alpha): ISO from CTD PMID:19533139

Identifier: DOID:9006570
Synonyms: pyogenic sacroiliitis; septic sacroiliitis
Parent terms: is a arthritis
